N-glycan antennae elongation in the medial/trans-Golgi

Organism: Sus scrofa
Source: Reactome R-SSC-975576

Inferred computationally, by protein orthology, from the curated human pathway; names of forms and residue numbers follow that pathway's proteins.

Parent pathway: Transport to the Golgi and subsequent modification
Child pathways:
- Reactions specific to the hybrid N-glycan synthesis pathway
- N-Glycan antennae elongation
- Reactions specific to the complex N-glycan synthesis pathway

PMID: 20816477, 3896128, 16807922, 11421343

Members (sub-pathways included) (26): B4GALT1, B4GALT2, B4GALT3, B4GALT4, B4GALT5, B4GALT6, CGA, CHST10, CHST8, FUCA1, FUT8, LHB, LOC100513844, MAN2A1, MAN2A2, MGAT2, MGAT3, MGAT4A, MGAT4B, MGAT4C, MGAT5, ST3GAL4, ST6GAL1, ST8SIA2, ST8SIA3, ST8SIA6